Organism: Fragaria vesca
Source: MapMan bin assignment (PLAZA 5.0)

Genes assigned to this bin (1):
- FvH4_6g46050

MapMan bin: Multi-process regulation > RAM (Regulation of Ace2 and Morphogenesis) signalling > scaffold component (FRY)
Identifier: 27.12.5
Parent bin: Multi-process regulation > RAM (Regulation of Ace2 and Morphogenesis) signalling
